Riboflavin biosynthesis in Ramlibacter humi

Class: Cofactor biosynthesis. Proteins placed by automatic annotation (unreviewed entries).

Sub-pathway: 2-hydroxy-3-oxobutyl phosphate from D-ribulose 5-phosphate
Step 1 of 1: 3,4-dihydroxy-2-butanone-4-phosphate synthase (EC 4.1.99.12). Genes: ribB (EZ216_07805, A0A4Z0BZ52), ribB (EZ216_06180, A0A4Z0CBK9)
  D-ribulose 5-phosphate = (2S)-2-hydroxy-3-oxobutyl phosphate + formate + H(+) [RHEA:18457]

Sub-pathway: 5-amino-6-(D-ribitylamino)uracil from GTP
Step 2 of 4: diaminohydroxyphosphoribosylaminopyrimidine deaminase (EC 3.5.4.26); 5-amino-6-(5-phosphoribosylamino)uracil reductase (EC 1.1.1.193). Genes: ribD (EZ216_06170, A0A4Z0CEH2)
  2,5-diamino-6-hydroxy-4-(5-phosphoribosylamino)-pyrimidine + H2O + H(+) = 5-amino-6-(5-phospho-D-ribosylamino)uracil + NH4(+) [RHEA:21868]
  5-amino-6-(5-phospho-D-ribitylamino)uracil + NADP(+) = 5-amino-6-(5-phospho-D-ribosylamino)uracil + NADPH + H(+) [RHEA:17845]

Sub-pathway: riboflavin from 2-hydroxy-3-oxobutyl phosphate and 5-amino-6-(D-ribitylamino)uracil
Step 1 of 2: 6,7-dimethyl-8-ribityllumazine synthase (EC 2.5.1.78). Genes: ribH (EZ216_06185, A0A4Z0CCR8)
  (2S)-2-hydroxy-3-oxobutyl phosphate + 5-amino-6-(D-ribitylamino)uracil = 6,7-dimethyl-8-(1-D-ribityl)lumazine + phosphate + 2 H2O + H(+) [RHEA:26152]

Not placed at a step:
Other members. Genes: EZ216_02995 (A0A4Z0C8Y9)
